Organism: Adhaeretor mobilis HG15A2, genome GCF_007741515.1 (Planctomycetota); 5 of 13 orthologous groups of one pathway present.

- PanB, Ketopantoate hydroxymethyltransferase (COG0413; EC 2.1.2.11): HG15A2_RS03560 (WP_145057910.1, 277 aa)
  (6R)-5,10-methylene-5,6,7,8-tetrahydrofolate + 3-methyl-2-oxobutanoate + H2O = 2-dehydropantoate + (6S)-5,6,7,8-tetrahydrofolate
- PanC, Pantothenate synthetase (pantoate--beta-alanine ligase, AMP-forming) (COG0414; EC 6.3.2.1): HG15A2_RS22310 (WP_145063476.1, 282 aa)
  (R)-pantoate + beta-alanine + ATP = (R)-pantothenate + AMP + diphosphate + H(+)
- CoaBC, Phosphopantothenoylcysteine synthetase (COG0452; EC 4.1.1.36;EC 6.3.2.5): HG15A2_RS10445 (WP_145060183.1, 182 aa), HG15A2_RS10450 (WP_145060185.1, 210 aa)
  N-[(R)-4-phosphopantothenoyl]-L-cysteine + H(+) = (R)-4'-phosphopantetheine + CO2; (R)-4'-phosphopantothenate + L-cysteine + CTP = N-[(R)-4-phosphopantothenoyl]-L-cysteine + CMP + diphosphate + H(+)
- CoaD, Phosphopantetheine adenylyltransferase (COG0669; EC 2.7.7.3): HG15A2_RS16790 (WP_145061555.1, 161 aa)
  (R)-4'-phosphopantetheine + ATP + H(+) = 3'-dephospho-CoA + diphosphate
- CoaE, Dephospho-CoA kinase (COG0237; EC 2.7.1.24): HG15A2_RS14200 (WP_218931969.1, 201 aa)
  3'-dephospho-CoA + ATP = ADP + CoA + H(+)
Not found in this genome: PanE (COG1893), PanD (COG0853), GadA (COG0076), aPPS (COG1701), CoaA (COG1072), PanK (COG5146), PoK (COG1829), CAB4 (COG1019)

Pathway or system: Pantothenate/CoA biosynthesis.
